Siroheme biosynthesis in Desulfotomaculum nigrificans CO-1-SRB

Class: Porphyrin-containing compound metabolism. Proteins placed by automatic annotation (unreviewed entries).

Sub-pathway: sirohydrochlorin from precorrin-2
Step 1 of 1: precorrin-2 dehydrogenase (EC 1.3.1.76). Genes: Desca_1546 (F6B6M7)
  precorrin-2 + NAD(+) = sirohydrochlorin + NADH + 2 H(+) [RHEA:15613]
